# Prupe.1G262700 targets

Organism: Prunus persica
Source: PlantRegMap
Method: promoter scan with the factor's binding motif, no further support

Genes with the motif in their promoter (233):
Prupe.1G015000, Prupe.1G025900, Prupe.1G026300, Prupe.1G042800, Prupe.1G043300, Prupe.1G043400, Prupe.1G045600, Prupe.1G056200, Prupe.1G056300, Prupe.1G059000, Prupe.1G088700, Prupe.1G096700, Prupe.1G104600, Prupe.1G110700, Prupe.1G111200, Prupe.1G115200, Prupe.1G117100, Prupe.1G125200, Prupe.1G128000, Prupe.1G129400, Prupe.1G168600, Prupe.1G168700, Prupe.1G176400, Prupe.1G179600, Prupe.1G193400,
Prupe.1G214400, Prupe.1G225600, Prupe.1G237200, Prupe.1G237700, Prupe.1G237800, Prupe.1G255200, Prupe.1G256200, Prupe.1G267800, Prupe.1G268500, Prupe.1G295800, Prupe.1G325200, Prupe.1G325300, Prupe.1G347800, Prupe.1G354100, Prupe.1G359500, Prupe.1G360200, Prupe.1G366800, Prupe.1G370500, Prupe.1G374000, Prupe.1G394700, Prupe.1G412900, Prupe.1G422100, Prupe.1G422900, Prupe.1G424200, Prupe.1G426200,
Prupe.1G434200, Prupe.1G444000, Prupe.1G445500, Prupe.1G479700, Prupe.1G480600, Prupe.1G491500, Prupe.1G493000, Prupe.1G495300, Prupe.1G510200, Prupe.1G511500, Prupe.1G511900, Prupe.1G522300, Prupe.1G523800, Prupe.1G533600, Prupe.1G534000, Prupe.1G536900, Prupe.1G551400, Prupe.1G552800, Prupe.1G561800, Prupe.2G006500, Prupe.2G040600, Prupe.2G056300, Prupe.2G065900, Prupe.2G081600, Prupe.2G082400,
Prupe.2G097700, Prupe.2G111800, Prupe.2G130100, Prupe.2G130600, Prupe.2G130900, Prupe.2G135000, Prupe.2G178600, Prupe.2G182100, Prupe.2G188400, Prupe.2G203000, Prupe.2G224700, Prupe.2G225000, Prupe.2G236100, Prupe.2G245700, Prupe.2G251700, Prupe.2G251800, Prupe.2G253100, Prupe.2G262800, Prupe.2G270800, Prupe.2G275500, Prupe.2G280900, Prupe.2G309000, Prupe.2G314200, Prupe.2G322200, Prupe.3G007800,
Prupe.3G008400, Prupe.3G013300, Prupe.3G022900, Prupe.3G023000, Prupe.3G033100, Prupe.3G095600, Prupe.3G096100, Prupe.3G103700, Prupe.3G117700, Prupe.3G130200, Prupe.3G136400, Prupe.3G140200, Prupe.3G142700, Prupe.3G149900, Prupe.3G156300, Prupe.3G162200, Prupe.3G188200, Prupe.3G195000, Prupe.3G229000, Prupe.3G229400, Prupe.3G229500, Prupe.3G264400, Prupe.3G295700, Prupe.3G305000, Prupe.4G044100,
Prupe.4G049100, Prupe.4G050900, Prupe.4G054200, Prupe.4G073800, Prupe.4G086000, Prupe.4G103600, Prupe.4G108500, Prupe.4G151200, Prupe.4G153700, Prupe.4G157600, Prupe.4G165500, Prupe.4G166000, Prupe.4G166900, Prupe.4G180800, Prupe.4G189300, Prupe.4G201000, Prupe.4G231600, Prupe.4G243500, Prupe.4G252800, Prupe.5G034000, Prupe.5G047300, Prupe.5G047700, Prupe.5G069300, Prupe.5G082400, Prupe.5G095000,
Prupe.5G100100, Prupe.5G131100, Prupe.5G142800, Prupe.5G144900, Prupe.5G161400, Prupe.5G166900, Prupe.5G178200, Prupe.5G184600, Prupe.5G236400, Prupe.6G006200, Prupe.6G009800, Prupe.6G009900, Prupe.6G010900, Prupe.6G023200, Prupe.6G034400, Prupe.6G060800, Prupe.6G060900, Prupe.6G086600, Prupe.6G123500, Prupe.6G146000, Prupe.6G150500, Prupe.6G151200, Prupe.6G177500, Prupe.6G181600, Prupe.6G185800,
Prupe.6G259200, Prupe.6G267700, Prupe.6G312200, Prupe.6G312300, Prupe.6G314500, Prupe.6G346400, Prupe.7G002800, Prupe.7G019400, Prupe.7G034600, Prupe.7G048100, Prupe.7G065800, Prupe.7G075300, Prupe.7G087800, Prupe.7G093600, Prupe.7G113700, Prupe.7G122600, Prupe.7G127100, Prupe.7G141400, Prupe.7G145500, Prupe.7G161800, Prupe.7G168700, Prupe.7G176000, Prupe.7G207700, Prupe.7G222800, Prupe.7G265300,
Prupe.7G268100, Prupe.7G271800, Prupe.8G000200, Prupe.8G014600, Prupe.8G016300, Prupe.8G016400, Prupe.8G020400, Prupe.8G025500, Prupe.8G025900, Prupe.8G036900, Prupe.8G044200, Prupe.8G051200, Prupe.8G090500, Prupe.8G097400, Prupe.8G104800, Prupe.8G110300, Prupe.8G122400, Prupe.8G151600, Prupe.8G163900, Prupe.8G166400, Prupe.8G208600, Prupe.8G210200, Prupe.8G210300, Prupe.8G226000, Prupe.8G227900,
Prupe.8G240300, Prupe.8G244100, Prupe.8G244200, Prupe.8G250200, Prupe.8G251000, Prupe.8G257800, Prupe.8G265000, Prupe.8G265100
